Oxidative phosphorylation in Legionella lansingensis

Class: Energy metabolism. Proteins placed by automatic annotation (unreviewed entries).

Member: cytochrome-c oxidase (EC 7.1.1.9). Genes: coxA (Llan_1597, A0A0W0VLA9)
  4 Fe(II)-[cytochrome c] + O2 + 8 H(+)(in) = 4 Fe(III)-[cytochrome c] + 2 H2O + 4 H(+)(out) [RHEA:11436]
